Organism: Solanum tuberosum
Source: MapMan bin assignment (PLAZA 5.0)

Subgroup 1 (19):
LOC102582172, LOC102582348, LOC102586871, LOC102587577, LOC102587769, LOC102590158, LOC102592252, LOC102592438, LOC102594021, LOC102594206, LOC102597704, LOC102598519, LOC102599257, LOC102602099, LOC102604408, LOC102605272, LOC102606235, PGSC0003DMG400000118, PGSC0003DMG400027798

Subgroup 2 (28):
LOC102578224, LOC102583369, LOC102586532, LOC102586790, LOC102592894, LOC102594203, LOC102596367, LOC102600055, LOC102601733, LOC102603195, LOC102604776, LOC107058352, PGSC0003DMG400000106, PGSC0003DMG400000371, PGSC0003DMG400009538, PGSC0003DMG400013589, PGSC0003DMG400017022, PGSC0003DMG400021583, PGSC0003DMG400025791, PGSC0003DMG400026314, PGSC0003DMG400030877, PGSC0003DMG400035412, PGSC0003DMG400036020, PGSC0003DMG400036318, PGSC0003DMG400040025,
PGSC0003DMG400040864, PGSC0003DMG400045077, PGSC0003DMG402009541

Subgroup 3 (7):
- LOC102578582 (B3 domain-containing protein At2g36080)
- LOC102584696 (AP2/ERF and B3 domain-containing transcription factor RAV1)
- LOC102586434 (B3 domain-containing protein At2g36080-like)
- LOC102588131 (AP2/ERF and B3 domain-containing transcription factor RAV1)
- LOC102602281 (B3 domain-containing transcription factor NGA3-like)
- LOC102603967 (B3 domain-containing transcription factor NGA3-like)
- PGSC0003DMG400012222

Subgroup 4 (2):
- PGSC0003DMG400022362
- PGSC0003DMG400030467

Subgroup 5 (3):
LOC102586621, PGSC0003DMG400020238, LOC102586961

MapMan bin: RNA biosynthesis > transcriptional regulation > B3  transcription factor superfamily
Identifier: 15.5.5
Parent bin: RNA biosynthesis > transcriptional regulation
Child terms with annotated genes: RNA biosynthesis > transcriptional regulation > B3  transcription factor superfamily > transcription factor (ARF) (19); RNA biosynthesis > transcriptional regulation > B3  transcription factor superfamily > transcription factor (REM) (28); RNA biosynthesis > transcriptional regulation > B3  transcription factor superfamily > transcription factor (RAV/NGATHA) (7); RNA biosynthesis > transcriptional regulation > B3  transcription factor superfamily > transcription factor (LAV-VAL) (2); RNA biosynthesis > transcriptional regulation > B3  transcription factor superfamily > transcription factor (LAV-ABI3) (3)
